Hypericibacter-adhaerens (paromita98/RECONSTRUCTION-OF-GENOME-SCALE-METABOLIC-MODEL): caffeoylglucarate biosynthesis
Organism: Hypericibacter adhaerens
6 reactions and 5 genes.

1. 4-Coumarate:CoA ligase (AMP-forming), EC 6.2.1.12
   ATP + CoA + 4-Coumarate -> PPi + H+ + AMP + 4-Coumaroyl-CoA  (cytosol)
   Genes: NZ_CP042582_1_5336365_5334329

2. Caffeate:CoA ligase (AMP-forming), EC 6.2.1.12
   ATP + CoA + Caffeate -> PPi + H+ + AMP + Caffeoyl-CoA  (cytosol)
   Genes: NZ_CP042582_1_5336365_5334329

3. Ferulate:CoA ligase (AMP-forming), EC 6.2.1.34
   ATP + CoA + Ferulate -> PPi + H+ + AMP + Feruloyl-CoA  (cytosol)
   Genes: NZ_CP042582_1_1697096_1695576 or NZ_CP042582_1_2028288_2026864 or NZ_CP042582_1_4995537_4996955 or NZ_CP042582_1_5336365_5334329 or NZ_CP042582_1_5761591_5760182

4. Sinapate:CoA ligase (AMP-forming), EC 6.2.1.12
   ATP + CoA + Sinapate -> PPi + H+ + AMP + Sinapoyl-CoA  (cytosol)
   Genes: NZ_CP042582_1_5336365_5334329

5. trans-Cinnamate:CoA ligase (AMP-forming), EC 6.2.1.12
   ATP + CoA + (E)-Cinnamate -> PPi + H+ + AMP + Cinnamoyl-CoA  (cytosol)
   Genes: NZ_CP042582_1_5336365_5334329

6. 4-coumarate:CoA ligase (AMP-forming), EC 6.2.1.12
   ATP + CoA + 5-Hydroxyferulate -> PPi + AMP + 5-Hydroxyferuloyl-CoA  (cytosol)
   Genes: NZ_CP042582_1_5336365_5334329